# Vitamin B6 metabolism - Akkermansia glycaniphila
KEGG pathway agl00750
Organism: Akkermansia glycaniphila (Prokaryotes > Bacteria > Verrucomicrobiota > Akkermansia)
Genes are placed on KEGG's reference pathway by orthology. The organism may not use every step.
Class: Metabolism > Metabolism of cofactors and vitamins

Pyridoxal phosphate biosynthesis, erythrose-4P => pyridoxal-P (module M00124, partly present)
Step 1: D-Erythrose 4-phosphate <=> 4-Phospho-D-erythronate. Reaction R01825. No gene is listed for this step.
Step 2: 4-Phospho-D-erythronate <=> 2-Oxo-3-hydroxy-4-phosphobutanoate. Reaction R04210. No gene is listed for this step.
Step 3: 2-Oxo-3-hydroxy-4-phosphobutanoate <=> O-Phospho-4-hydroxy-L-threonine. Reaction R05085. No gene is listed for this step.
Step 4: O-Phospho-4-hydroxy-L-threonine => 2-Amino-3-oxo-4-phosphonooxybutyrate. O-Phospho-4-hydroxy-L-threonine + NAD+ <=> 2-Amino-3-oxo-4-phosphonooxybutyrate + NADH + H+ (R05681, EC 1.1.1.262). Catalysed by 4-hydroxythreonine-4-phosphate dehydrogenase: PYTT_0237.
Step 5: 2-Amino-3-oxo-4-phosphonooxybutyrate => 3-Amino-2-oxopropyl phosphate. 2-Amino-3-oxo-4-phosphonooxybutyrate <=> 3-Amino-2-oxopropyl phosphate + CO2 (R07406, EC 1.1.1.262). Catalysed by 4-hydroxythreonine-4-phosphate dehydrogenase: PYTT_0237.
Step 6: 3-Amino-2-oxopropyl phosphate => Pyridoxine phosphate. 3-Amino-2-oxopropyl phosphate + 1-Deoxy-D-xylulose 5-phosphate <=> Pyridoxine phosphate + Orthophosphate + 2 H2O (R05838, EC 2.6.99.2). Catalysed by pyridoxine 5-phosphate synthase: PYTT_0336.
Step 7: Pyridoxine phosphate => Pyridoxal phosphate. Pyridoxine phosphate + Oxygen <=> Hydrogen peroxide + Pyridoxal phosphate (R00278, EC 1.4.3.5). Catalysed by pyridoxamine 5'-phosphate oxidase: PYTT_1047.

Further reactions
* Pyridoxine <=> Pyridoxal. Pyridoxine + Oxygen <=> Pyridoxal + Hydrogen peroxide (R01711, EC 1.4.3.5). Catalysed by pyridoxamine 5'-phosphate oxidase: PYTT_1047.
* Pyridoxamine phosphate => Pyridoxal phosphate. Pyridoxamine phosphate + H2O + Oxygen <=> Pyridoxal phosphate + Ammonia + Hydrogen peroxide (R00277, EC 1.4.3.5). Catalysed by pyridoxamine 5'-phosphate oxidase: PYTT_1047.
* Pyridoxamine <=> Pyridoxal. Pyridoxamine + H2O + Oxygen <=> Pyridoxal + Ammonia + Hydrogen peroxide (R01710, EC 1.4.3.5). Catalysed by pyridoxamine 5'-phosphate oxidase: PYTT_1047.
